# Chromatin organisation > DNA methylation > RNA-directed DNA methylation (RdDM) pathway > methyl-DNA-binding factor (SUVH2/9)

Organism: Spirodela polyrhiza
Source: MapMan bin assignment (MapMan store resource 545)

Genes assigned to this bin (1):
- spipo17g0040000

Identifier: 12.5.1.1
Parent bin: Chromatin organisation > DNA methylation > RNA-directed DNA methylation (RdDM) pathway
